One subsystem of EMBL GEMs Paracoccus saliphilus DSM 18447, a genome-scale metabolic model of Paracoccus saliphilus DSM 18447: 4 reactions and 7 genes.
The model file names no subsystems; reactions are grouped by the subsystem or pathway that their identifiers have in BiGG, VMH, KEGG or MetaCyc, so a group may be only a fragment of its pathway.

- FAD + Glycerol 3-phosphate → Dihydroxyacetone phosphate + FADH2 in the cytosol. Glycerol-3-phosphate dehydrogenase (FAD) (EC 1.1.99.5), encoded by WP_076524936.1.
- Myo-Inositol + NAD+ → H+ + NADH + 2-Inosose in the cytosol. Inositol 2-dehydrogenase (EC 1.1.1.18), encoded by WP_076526786.1 or WP_076527085.1 or WP_076527091.1.
- Acetoacetate + Succinyl-CoA → Acetoacetyl-CoA + Succinate in the cytosol. 3-oxoacid CoA-transferase (Succinyl-CoA: acetoacetate) (EC 2.8.3.5), encoded by WP_076527166.1 or WP_076527167.1 or (WP_076527166.1 and WP_076527167.1).
- ATP + Phosphate + Pyruvate → AMP + H+ + Phosphoenolpyruvate + Diphosphate in the cytosol. Pyruvate,phosphate dikinase. (EC 2.7.9.1), encoded by WP_076523814.1.

Genes: WP_076524936.1, WP_076526786.1, WP_076527085.1, WP_076527091.1, WP_076527166.1, WP_076527167.1, WP_076523814.1

Subsystem: Central Metabolism